L-lysine biosynthesis via DAP pathway in Vibrio hangzhouensis

Class: Amino-acid biosynthesis. Proteins placed by automatic annotation (unreviewed entries).

Sub-pathway: (S)-tetrahydrodipicolinate from L-aspartate
Step 1 of 4: aspartate kinase (EC 2.7.2.4). Genes: SAMN04488244_1223 (A0A1H6BEP1), SAMN04488244_14417 (A0A1H6CLN4)
  L-aspartate + ATP = 4-phospho-L-aspartate + ADP [RHEA:23776]
Step 1 of 4: aspartate kinase (EC 2.7.2.4); homoserine dehydrogenase (EC 1.1.1.3). Genes: SAMN04488244_107144 (A0A1H5XPL7), SAMN04488244_1512 (A0A1H6CQE4)
  L-aspartate + ATP = 4-phospho-L-aspartate + ADP [RHEA:23776]
  L-homoserine + NAD(+) = L-aspartate 4-semialdehyde + NADH + H(+) [RHEA:15757]
  L-homoserine + NADP(+) = L-aspartate 4-semialdehyde + NADPH + H(+) [RHEA:15761]
Step 2 of 4: aspartate-semialdehyde dehydrogenase (EC 1.2.1.11). Genes: asd (SAMN04488244_11117, A0A1H5Z725), asd (SAMN04488244_11435, A0A1H6A5Y9)
  L-aspartate 4-semialdehyde + phosphate + NADP(+) = 4-phospho-L-aspartate + NADPH + H(+) [RHEA:24284]
Step 3 of 4: 4-hydroxy-tetrahydrodipicolinate synthase (EC 4.3.3.7). Genes: dapA (SAMN04488244_12360, A0A1H6BLS1)
  L-aspartate 4-semialdehyde + pyruvate = (2S,4S)-4-hydroxy-2,3,4,5-tetrahydrodipicolinate + H2O + H(+) [RHEA:34171]
Step 4 of 4: 4-hydroxy-tetrahydrodipicolinate reductase (EC 1.17.1.8). Genes: dapB (SAMN04488244_107120, A0A1H5XN31)
  (S)-2,3,4,5-tetrahydrodipicolinate + NAD(+) + H2O = (2S,4S)-4-hydroxy-2,3,4,5-tetrahydrodipicolinate + NADH + H(+) [RHEA:35323]
  (S)-2,3,4,5-tetrahydrodipicolinate + NADP(+) + H2O = (2S,4S)-4-hydroxy-2,3,4,5-tetrahydrodipicolinate + NADPH + H(+) [RHEA:35331]

Sub-pathway: LL-2,6-diaminopimelate from (S)-tetrahydrodipicolinate (succinylase route)
Step 1 of 3: 2,3,4,5-tetrahydropyridine-2,6-dicarboxylate N-succinyltransferase (EC 2.3.1.117). Genes: dapD (SAMN04488244_11978, A0A1H6B5U2)
  (S)-2,3,4,5-tetrahydrodipicolinate + succinyl-CoA + H2O = (S)-2-succinylamino-6-oxoheptanedioate + CoA [RHEA:17325]
Step 3 of 3: succinyl-diaminopimelate desuccinylase (EC 3.5.1.18). Genes: dapE (SAMN04488244_12364, A0A1H6BLS3)
  N-succinyl-(2S,6S)-2,6-diaminopimelate + H2O = (2S,6S)-2,6-diaminopimelate + succinate [RHEA:22608]

Sub-pathway: DL-2,6-diaminopimelate from LL-2,6-diaminopimelate
Step 1 of 1: diaminopimelate epimerase (EC 5.1.1.7). Genes: dapF (SAMN04488244_13912, A0A1H6CHA1)
  (2S,6S)-2,6-diaminopimelate = meso-2,6-diaminopimelate [RHEA:15393]

Sub-pathway: L-lysine from DL-2,6-diaminopimelate
Step 1 of 1: diaminopimelate decarboxylase (EC 4.1.1.20). Genes: lysA (SAMN04488244_13911, A0A1H6CH19)
  meso-2,6-diaminopimelate + H(+) = L-lysine + CO2 [RHEA:15101]
